Phospholipid metabolism in Gracilibacillus kekensis

Class: Lipid metabolism. Proteins placed by automatic annotation (unreviewed entries).

Member: acyl phosphate:glycerol-3-phosphate acyltransferase (EC 2.3.1.275). Genes: plsY (SAMN05216179_2285, A0A1M7PK78)
  an acyl phosphate + sn-glycerol 3-phosphate = a 1-acyl-sn-glycero-3-phosphate + phosphate [RHEA:34075]
Member: phosphate acyltransferase (EC 2.3.1.274). Genes: plsX (SAMN05216179_2142, A0A1M7PFG0)
  a fatty acyl-[ACP] + phosphate = an acyl phosphate + holo-[ACP] [RHEA:42292]
